Glutamate metabolism in Bacillus licheniformis ERR2230107
Subsystem of AGORA2 Bacillus licheniformis ERR2230107, a genome-scale metabolic model of Bacillus licheniformis ERR2230107, version 2.01. It holds 10 reactions and 13 genes.

1. 1-pyrroline-5-carboxylate dehydrogenase (P5CD), EC 1.5.1.12
   1-Pyrroline-5-carboxylate + 2 H2O + NAD+ -> L-glutamate + H+ + NADH  (cytosol)
   Genes: ERR2230107.contigs.RAST.CDS.920

2. 4-aminobutyrate transaminase (ABTAr), EC 2.6.1.19
   4-Aminobutanoate + 2-Oxoglutarate <-> L-glutamate + Succinic semialdehyde  (cytosol)
   Genes: ERR2230107.contigs.RAST.CDS.2532 or ERR2230107.contigs.RAST.CDS.612

3. Glutamine Synthetase (GLNS), EC 6.3.1.2
   ATP + L-glutamate + Ammonium -> ADP + L-glutamine + H+ + phosphate  (cytosol)
   Genes: ERR2230107.contigs.RAST.CDS.1976

4. glutaminase (GLUN), EC 1.4.1.13, 1.4.7.1, 3.5.1.2, 3.5.1.38, 4.3.3.6, 6.3.4.2, 6.3.5.2, 6.3.5.4, 6.3.5.5
   L-glutamine + H2O -> L-glutamate + Ammonium  (cytosol)
   Genes: ERR2230107.contigs.RAST.CDS.525 or ERR2230107.contigs.RAST.CDS.4420

5. glutamate dehydrogenase (NAD) (GLUDxi), EC 1.4.1.4
   L-glutamate + H2O + NAD+ -> 2-Oxoglutarate + H+ + NADH + Ammonium  (cytosol)
   Genes: ERR2230107.contigs.RAST.CDS.3127

6. D-alanine transaminase (ALATA_D), EC 2.6.1.21
   2-Oxoglutarate + D-alanine <-> D-Glutamate + Pyruvate  (cytosol)
   Genes: ERR2230107.contigs.RAST.CDS.3834 or ERR2230107.contigs.RAST.CDS.3835

7. glutamate racemase (GLUR), EC 5.1.1.3
   D-Glutamate <-> L-glutamate  (cytosol)
   Genes: ERR2230107.contigs.RAST.CDS.2595

8. glutamate dehydrogenase (NADP) (GLUDy), EC 1.4.1.4
   L-glutamate + H2O + NADP+ <-> 2-Oxoglutarate + H+ + NADPH + Ammonium  (cytosol)
   Genes: ERR2230107.contigs.RAST.CDS.2587

9. L-Glutamate:NADP+ oxidoreductase (transaminating) (GLUOX), EC 1.4.1.13
   2 L-glutamate + NADP+ <-> 2-Oxoglutarate + L-glutamine + H+ + NADPH  (cytosol)
   Genes: ERR2230107.contigs.RAST.CDS.2811 and ERR2230107.contigs.RAST.CDS.2812

10. 1-pyrroline-5-carboxylate dehydrogenase (PUTA3), EC 1.5.1.12
   L-Glutamate 5-semialdehyde + H2O + NAD+ -> L-glutamate + 2 H+ + NADH  (cytosol)
   Genes: ERR2230107.contigs.RAST.CDS.920

Genes: ERR2230107.contigs.RAST.CDS.2532, ERR2230107.contigs.RAST.CDS.612, ERR2230107.contigs.RAST.CDS.3834, ERR2230107.contigs.RAST.CDS.3835, ERR2230107.contigs.RAST.CDS.1976, ERR2230107.contigs.RAST.CDS.3127, ERR2230107.contigs.RAST.CDS.2587, ERR2230107.contigs.RAST.CDS.525, ERR2230107.contigs.RAST.CDS.4420, ERR2230107.contigs.RAST.CDS.2811, ERR2230107.contigs.RAST.CDS.2812, ERR2230107.contigs.RAST.CDS.2595, ERR2230107.contigs.RAST.CDS.920